Organism: Simplicispira hankyongi. Proteins placed by automatic annotation (unreviewed entries).

Sub-pathway: glycine from L-serine
Step 1 of 1: glycine hydroxymethyltransferase (EC 2.1.2.1). Genes: glyA (D3F03_16055, A0A398C201)
  (6R)-5,10-methylene-5,6,7,8-tetrahydrofolate + glycine + H2O = (6S)-5,6,7,8-tetrahydrofolate + L-serine [RHEA:15481]

Pathway: glycine biosynthesis (amino-acid biosynthesis) in Simplicispira hankyongi.
